Organism: Brassica rapa
Source: MapMan bin assignment (PLAZA 5.0)

Genes assigned to this bin (3):
- BraA07t28237Z
- BraA01t01268Z
- BraA05t20240Z

MapMan bin: RNA processing > ribonuclease activities > protein-only ribonuclease (RNase P)
Identifier: 16.6.2
Parent bin: RNA processing > ribonuclease activities
